L-threonine biosynthesis in Methylomonas lenta

Class: Amino-acid biosynthesis. Proteins placed by automatic annotation (unreviewed entries).

Sub-pathway: L-threonine from L-aspartate
Step 1 of 5: aspartate kinase (EC 2.7.2.4). Genes: A1359_12905 (A0A177N529)
  L-aspartate + ATP = 4-phospho-L-aspartate + ADP [RHEA:23776]
Step 2 of 5: aspartate-semialdehyde dehydrogenase (EC 1.2.1.11). Genes: asd (A1359_07725, A0A177NEW2)
  L-aspartate 4-semialdehyde + phosphate + NADP(+) = 4-phospho-L-aspartate + NADPH + H(+) [RHEA:24284]
Step 3 of 5: homoserine dehydrogenase (EC 1.1.1.3). Genes: A1359_10045 (A0A177NC70)
  L-homoserine + NAD(+) = L-aspartate 4-semialdehyde + NADH + H(+) [RHEA:15757]
Step 5 of 5: threonine synthase (EC 4.2.3.1). Genes: A1359_10050 (A0A177NBP3)
  O-phospho-L-homoserine + H2O = L-threonine + phosphate [RHEA:10840]
